One subsystem of AGORA2 Lactobacillus plantarum ZJ316, a genome-scale metabolic model of Lactobacillus plantarum ZJ316, version 2.01: 14 reactions and 21 genes.
Reactions are grouped by the subsystem they have in other AGORA2 strains.

1. 3,4-Dihydroxy-2-butanone-4-phosphate synthase, EC 4.1.99.12
   D-ribulose 5-phosphate(2-) => 3,4-dihydroxy-2-butanone 4-phosphate + Formate + proton  (cytoplasm)
   Genes: 1284663.3.1458_6.peg
   MetaNetX MNXR26412

2. riboflavin synthase, EC 2.5.1.9
   4-(1-D-Ribitylamino)-5-aminouracil + 3,4-dihydroxy-2-butanone 4-phosphate => 6,7-Dimethyl-8-(1-D-ribityl)lumazine + 2 Water + hydrogenphosphate  (cytoplasm)
   Genes: 1284663.3.1459_8.peg
   MetaNetX MNXR82301

3. riboflavin synthase, EC 2.5.1.9
   2 6,7-Dimethyl-8-(1-D-ribityl)lumazine => 4-(1-D-Ribitylamino)-5-aminouracil + Riboflavin  (cytoplasm)
   Genes: 1284663.3.1457_10.peg
   MetaNetX MNXR84099

4. Riboflavin Kinase, EC 2.7.1.26
   ATP + Riboflavin => ADP + FMN + proton  (cytoplasm)
   Genes: 1284663.3."1962_17_19.peg or 1284663.3.888_17_19".peg
   KEGG R00549; MetaNetX MNXR103429

5. FMN Adenylyltransferase, EC 2.7.7.2
   ATP + FMN + proton => Flavin adenine dinucleotide oxidized + Diphosphate  (cytoplasm)
   Genes: 1284663.3."1962_17_19.peg or 1284663.3.888_17_19".peg
   Rhea 17240; KEGG R00161; MetaNetX MNXR95501

6. FMN reductase, EC 1.5.1.29
   FMN + proton + Nicotinamide adenine dinucleotide - reduced => Reduced FMN + Nicotinamide adenine dinucleotide  (cytoplasm)
   Genes: C7M33_RS12270 [WP_003643097.1] or WP_003646320.1 or C7M33_RS02555 [WP_003642583.1] or WP_011101231.1 or WP_003644728.1
   MetaNetX MNXR69003

7. diaminohydroxyphosphoribosylaminopryrimidine deaminase (25drapp), EC 3.5.4.26
   2,5-Diamino-6-(ribosylamino)-4-(3H)-pyrimidinone 5-phosphate + Water + proton => 5-Amino-6-(5-phosphoribosylamino)uracil + Ammonium  (cytoplasm)
   Genes: 1284663.3.1456_2_5.peg

8. 5-amino-6-(5-phosphoribosylamino)uracil reductase, EC 1.1.1.193
   5-Amino-6-(5-phosphoribosylamino)uracil + proton + Nicotinamide adenine dinucleotide phosphate - reduced => 5-Amino-6-(5-phosphoribitylamino)uracil + Nicotinamide adenine dinucleotide phosphate  (cytoplasm)
   Genes: 1284663.3.1456_2_5.peg
   MetaNetX MNXR745

9. pyrimidine phosphatase, EC 3.1.3.-
   5-Amino-6-(5-phosphoribitylamino)uracil + Water => 4-(1-D-Ribitylamino)-5-aminouracil + hydrogenphosphate  (cytoplasm)
   MetaNetX MNXR4352

10. Ferroxidase, EC 1.16.3.1
   4 Fe2+ + 4 proton + O2 => 4 Fe3+ + 2 Water  (cytoplasm)
   Genes: ZJ316_RS00365 or ZJ316_RS14310
   MetaNetX MNXR2250

11. GTP cyclohydrolase II, EC 3.5.4.25
   GTP + 3 Water => 2,5-Diamino-6-hydroxy-4-(5-phosphoribosylamino)-pyrimidine + Formate + 2 proton + Diphosphate  (cytoplasm)
   Genes: 1284663.3.1458_6.peg
   MetaNetX MNXR2835

12. diaminohydroxyphosphoribosylaminopyrimidine deaminase, EC 3.5.4.26
   2,5-Diamino-6-hydroxy-4-(5-phosphoribosylamino)-pyrimidine + Water + proton => 5-Amino-6-(5-phosphoribosylamino)uracil + Ammonium  (cytoplasm)
   Genes: ZJ316_RS07135 and ZJ316_RS07135
   MetaNetX MNXR82287

13. GTP diphosphokinase, EC 2.7.6.5
   ATP + GTP => AMP + Guanosine 3-diphosphate 5-triphosphate + proton  (cytoplasm)
   Genes: ZJ316_RS09395 or C7M33_RS07600 [WP_003641867.1] or C7M33_RS00715 [WP_003640879.1] or ZJ316_RS10570 or C7M33_RS14705 [WP_003640696.1] or ZJ316_RS02340
   MetaNetX MNXR69192

14. 5-Nucleotidase (dTMP), EC 3.1.3.35, 3.1.3.5, 3.1.3.89
   Water + NMN => hydrogenphosphate + N-Ribosylnicotinamide  (cytoplasm)
   Genes: WP_043992851.1
   MetaNetX MNXR15016

Genes: 1284663.3.1456_2_5.peg, 1284663.3.1458_6.peg, ZJ316_RS07135, ZJ316_RS00365, ZJ316_RS14310, 1284663.3."1962_17_19.peg, 1284663.3.888_17_19".peg, C7M33_RS12270, WP_003646320.1, C7M33_RS02555, WP_011101231.1, WP_003644728.1, ZJ316_RS09395, C7M33_RS07600, C7M33_RS00715, ZJ316_RS10570, C7M33_RS14705, ZJ316_RS02340, WP_043992851.1, 1284663.3.1459_8.peg, 1284663.3.1457_10.peg

Subsystem: Vitamin B2 metabolism